L-serine biosynthesis in Athelia psychrophila

Class: Amino-acid biosynthesis. Proteins placed by automatic annotation (unreviewed entries).

Sub-pathway: L-serine from 3-phospho-D-glycerate
Step 2 of 3: phosphoserine transaminase (EC 2.6.1.52). Genes: FIBSPDRAFT_913310 (A0A166BD16), FIBSPDRAFT_797169 (A0A166CQP9), FIBSPDRAFT_735059 (A0A166NAR2)
  O-phospho-L-serine + 2-oxoglutarate = 3-phosphooxypyruvate + L-glutamate [RHEA:14329]
  4-(phosphooxy)-L-threonine + 2-oxoglutarate = (R)-3-hydroxy-2-oxo-4-phosphooxybutanoate + L-glutamate [RHEA:16573]
